Organism: Gossypium hirsutum
Source: MapMan bin assignment (PLAZA 5.0)

Subunit 1 (3):
Gohir.A08G178200, Gohir.D08G196600, Gohir.D11G020900

Subunit 2 (2):
Gohir.D07G036000, Gohir.A07G032700

MapMan bin: RNA biosynthesis > DNA-dependent RNA polymerase (Pol) complexes > Pol IV catalytic components
Identifier: 15.1.4
Parent bin: RNA biosynthesis > DNA-dependent RNA polymerase (Pol) complexes
Child terms with annotated genes: RNA biosynthesis > DNA-dependent RNA polymerase (Pol) complexes > Pol IV catalytic components > subunit 1 (3); RNA biosynthesis > DNA-dependent RNA polymerase (Pol) complexes > Pol IV catalytic components > subunit 2 (2)
